Biosynthesis of unsaturated fatty acids - Peromyscus maniculatus bairdii (prairie deer mouse)
KEGG pathway pmav01040
Organism: Peromyscus maniculatus bairdii (prairie deer mouse) (Eukaryotes > Animals > Mammals > Rodents)
Genes are placed on KEGG's reference pathway by orthology. The organism may not use every step.
Only part of this genome's gene assignments is listed here.
Class: Metabolism > Lipid metabolism

beta-Oxidation, peroxisome, VLCFA (module M00861, complete in this genome)
Step 1: (6Z,9Z,12Z,15Z,18Z,21Z)-Tetracosahexaenoyl-CoA => (2E,6Z,9Z,12Z,15Z,18Z,21Z)-Tetracosaheptaenoyl-CoA. (6Z,9Z,12Z,15Z,18Z,21Z)-Tetracosahexaenoyl-CoA + Oxygen <=> (2E,6Z,9Z,12Z,15Z,18Z,21Z)-Tetracosaheptaenoyl-CoA + Hydrogen peroxide (R07934, EC 1.3.3.6). Catalysed by acyl-CoA oxidase: Acox1 (102912524), Acox3 (102924658).
Step 2: (2E,6Z,9Z,12Z,15Z,18Z,21Z)-Tetracosaheptaenoyl-CoA => (3R,6Z,9Z,12Z,15Z,18Z,21Z)-3-Hydroxytetracosahexaenoyl-CoA. (3R,6Z,9Z,12Z,15Z,18Z,21Z)-3-Hydroxytetracosahexaenoyl-CoA <=> (2E,6Z,9Z,12Z,15Z,18Z,21Z)-Tetracosaheptaenoyl-CoA + H2O (R07935, EC 4.2.1.119). Catalysed by (3R)-3-hydroxyacyl-CoA dehydrogenase / 3a,7a,12a-trihydroxy-5b-cholest-24-enoyl-CoA hydratase / enoyl-CoA hydratase 2: Hsd17b4 (102909314).
Step 3: (3R,6Z,9Z,12Z,15Z,18Z,21Z)-3-Hydroxytetracosahexaenoyl-CoA => (6Z,9Z,12Z,15Z,18Z,21Z)-3-Oxotetracosahexaenoyl-CoA. (3R,6Z,9Z,12Z,15Z,18Z,21Z)-3-Hydroxytetracosahexaenoyl-CoA + NAD+ <=> (6Z,9Z,12Z,15Z,18Z,21Z)-3-Oxotetracosahexaenoyl-CoA + NADH + H+ (R07936, EC 1.1.1.-). Catalysed by (3R)-3-hydroxyacyl-CoA dehydrogenase / 3a,7a,12a-trihydroxy-5b-cholest-24-enoyl-CoA hydratase / enoyl-CoA hydratase 2: Hsd17b4.
Step 4: (6Z,9Z,12Z,15Z,18Z,21Z)-3-Oxotetracosahexaenoyl-CoA => (4Z,7Z,10Z,13Z,16Z,19Z)-Docosahexaenoyl-CoA. (4Z,7Z,10Z,13Z,16Z,19Z)-Docosahexaenoyl-CoA + Acetyl-CoA <=> CoA + (6Z,9Z,12Z,15Z,18Z,21Z)-3-Oxotetracosahexaenoyl-CoA (R07937, EC 2.3.1.16, 2.3.1.176). Catalysed by acetyl-CoA acyltransferase 1: 102920646; sterol carrier protein 2: Scp2 (102911576).
Step 5: New starting compound: (6Z,9Z,12Z,15Z,18Z)-Tetracosapentaenoyl-CoA => (2E,6Z,9Z,12Z,15Z,18Z)-Tetracosahexaenoyl-CoA. (6Z,9Z,12Z,15Z,18Z)-Tetracosapentaenoyl-CoA + Oxygen <=> (2E,6Z,9Z,12Z,15Z,18Z)-Tetracosahexaenoyl-CoA + Hydrogen peroxide (R07950, EC 1.3.3.6). Catalysed by acyl-CoA oxidase: Acox1, Acox3.
Step 6: (2E,6Z,9Z,12Z,15Z,18Z)-Tetracosahexaenoyl-CoA => (3R,6Z,9Z,12Z,15Z,18Z)-3-Hydroxytetracosapentaenoyl-CoA. (3R,6Z,9Z,12Z,15Z,18Z)-3-Hydroxytetracosapentaenoyl-CoA <=> (2E,6Z,9Z,12Z,15Z,18Z)-Tetracosahexaenoyl-CoA + H2O (R07951, EC 4.2.1.119). Catalysed by (3R)-3-hydroxyacyl-CoA dehydrogenase / 3a,7a,12a-trihydroxy-5b-cholest-24-enoyl-CoA hydratase / enoyl-CoA hydratase 2: Hsd17b4.
Step 7: (3R,6Z,9Z,12Z,15Z,18Z)-3-Hydroxytetracosapentaenoyl-CoA => (6Z,9Z,12Z,15Z,18Z)-3-Oxotetracosapentaenoyl-CoA. (3R,6Z,9Z,12Z,15Z,18Z)-3-Hydroxytetracosapentaenoyl-CoA + NAD+ <=> (6Z,9Z,12Z,15Z,18Z)-3-Oxotetracosapentaenoyl-CoA + NADH + H+ (R07952, EC 1.1.1.-). Catalysed by (3R)-3-hydroxyacyl-CoA dehydrogenase / 3a,7a,12a-trihydroxy-5b-cholest-24-enoyl-CoA hydratase / enoyl-CoA hydratase 2: Hsd17b4.
Step 8: (6Z,9Z,12Z,15Z,18Z)-3-Oxotetracosapentaenoyl-CoA => (4Z,7Z,10Z,13Z,16Z)-Docosapentaenoyl-CoA. (4Z,7Z,10Z,13Z,16Z)-Docosapentaenoyl-CoA + Acetyl-CoA <=> CoA + (6Z,9Z,12Z,15Z,18Z)-3-Oxotetracosapentaenoyl-CoA (R07953, EC 2.3.1.16, 2.3.1.176). Catalysed by acetyl-CoA acyltransferase 1: 102920646; sterol carrier protein 2: Scp2.

Further reactions
- (4Z,7Z,10Z,13Z,16Z,19Z)-Docosahexaenoyl-CoA => (4Z,7Z,10Z,13Z,16Z,19Z)-Docosahexaenoic acid. (4Z,7Z,10Z,13Z,16Z,19Z)-Docosahexaenoyl-CoA + H2O <=> CoA + (4Z,7Z,10Z,13Z,16Z,19Z)-Docosahexaenoic acid (R08180, EC 3.1.2.2). Catalysed by acyl-coenzyme A thioesterase 1/2/4: 102928873.
- Palmitoyl-CoA => Hexadecanoic acid. Palmitoyl-CoA + H2O <=> CoA + Hexadecanoic acid (R01274, EC 3.1.2.2). Catalysed by acyl-coenzyme A thioesterase 1/2/4: 102928873; acyl-coenzyme A thioesterase 7: Acot7 (102904302).
- Palmitoyl-CoA => 3-Oxostearoyl-CoA + CO2 + CoA. Malonyl-CoA + Palmitoyl-CoA <=> 3-Oxostearoyl-CoA + CoA + CO2 (R07758, EC 2.3.1.199). Catalysed by elongation of very long chain fatty acids protein 6: Elovl6 (102911031).
- 3-Oxostearoyl-CoA + NADPH + H+ => NADP+ + 3-Hydroxyoctadecanoyl-CoA. 3-Oxostearoyl-CoA + NADPH + H+ <=> 3-Hydroxyoctadecanoyl-CoA + NADP+ (R07759, EC 1.1.1.330). Catalysed by 17beta-estradiol 17-dehydrogenase / very-long-chain 3-oxoacyl-CoA reductase: Hsd17b12 (102903822).
- 3-Hydroxyoctadecanoyl-CoA => (2E)-Octadecenoyl-CoA. 3-Hydroxyoctadecanoyl-CoA <=> (2E)-Octadecenoyl-CoA + H2O (R07760, EC 4.2.1.134). Catalysed by very-long-chain (3R)-3-hydroxyacyl-CoA dehydratase: Hacd1 (102904490), Hacd3 (102906410), Hacd4 (102912742), Hacd2 (102916383).
- NADPH + H+ + (2E)-Octadecenoyl-CoA => Stearoyl-CoA. (2E)-Octadecenoyl-CoA + NADPH + H+ <=> Stearoyl-CoA + NADP+ (R07761, EC 1.3.1.93). Catalysed by very-long-chain enoyl-CoA reductase: Tecr (102927678).
- Oleoyl-CoA => (9Z)-Octadecenoic acid. Oleoyl-CoA + H2O <=> CoA + (9Z)-Octadecenoic acid (R08176, EC 3.1.2.2). Catalysed by acyl-coenzyme A thioesterase 1/2/4: 102928873; acyl-coenzyme A thioesterase 7: Acot7.
- Linoleoyl-CoA => gamma-Linolenoyl-CoA. Linoleoyl-CoA + 2 Ferrocytochrome b5 + Oxygen + 2 H+ <=> gamma-Linolenoyl-CoA + 2 Ferricytochrome b5 + 2 H2O (R03814, EC 1.14.19.3). Catalysed by acyl-CoA 6-desaturase (Delta-6 desaturase): Fads2 (102927687).
- gamma-Linolenoyl-CoA => (6Z,9Z,12Z)-Octadecatrienoic acid. gamma-Linolenoyl-CoA + H2O <=> CoA + (6Z,9Z,12Z)-Octadecatrienoic acid (R08181, EC 3.1.2.2). Catalysed by acyl-coenzyme A thioesterase 1/2/4: 102928873; acyl-coenzyme A thioesterase 7: Acot7.
- Linoleoyl-CoA => Linoleate. Linoleoyl-CoA + H2O <=> CoA + Linoleate (R08177, EC 3.1.2.2). Catalysed by acyl-coenzyme A thioesterase 1/2/4: 102928873; acyl-coenzyme A thioesterase 7: Acot7.
- (9Z,12Z,15Z)-Octadecatrienoyl-CoA => (6Z,9Z,12Z,15Z)-Octadecatetraenoyl-CoA. (9Z,12Z,15Z)-Octadecatrienoyl-CoA + 2 Ferrocytochrome b5 + Oxygen + 2 H+ <=> (6Z,9Z,12Z,15Z)-Octadecatetraenoyl-CoA + 2 Ferricytochrome b5 + 2 H2O (R07933, EC 1.14.19.3). Catalysed by acyl-CoA 6-desaturase (Delta-6 desaturase): Fads2.
- (9Z,12Z,15Z)-Octadecatrienoyl-CoA => (9Z,12Z,15Z)-Octadecatrienoic acid. (9Z,12Z,15Z)-Octadecatrienoyl-CoA + H2O <=> CoA + (9Z,12Z,15Z)-Octadecatrienoic acid (R08178, EC 3.1.2.2). Catalysed by acyl-coenzyme A thioesterase 1/2/4: 102928873; acyl-coenzyme A thioesterase 7: Acot7.
- Oleoyl-CoA => (6Z,9Z)-Octadecadienoyl-CoA. Oleoyl-CoA + 2 Ferrocytochrome b5 + Oxygen + 2 H+ <=> (6Z,9Z)-Octadecadienoyl-CoA + 2 Ferricytochrome b5 + 2 H2O (R12167, EC 1.14.19.3). Catalysed by acyl-CoA 6-desaturase (Delta-6 desaturase): Fads2.
- Stearoyl-CoA => Octadecanoic acid. Stearoyl-CoA + H2O <=> CoA + Octadecanoic acid (R08174, EC 3.1.2.2). Catalysed by acyl-coenzyme A thioesterase 1/2/4: 102928873; acyl-coenzyme A thioesterase 7: Acot7.
- Eicosanoyl-CoA => Icosanoic acid. Eicosanoyl-CoA + H2O <=> CoA + Icosanoic acid (R08175, EC 3.1.2.2). Catalysed by acyl-coenzyme A thioesterase 1/2/4: 102928873.
- (9Z,12Z,15Z,18Z,21Z)-Tetracosapentaenoyl-CoA => (6Z,9Z,12Z,15Z,18Z,21Z)-Tetracosahexaenoyl-CoA. (9Z,12Z,15Z,18Z,21Z)-Tetracosapentaenoyl-CoA + 2 Ferrocytochrome b5 + Oxygen + 2 H+ <=> (6Z,9Z,12Z,15Z,18Z,21Z)-Tetracosahexaenoyl-CoA + 2 Ferricytochrome b5 + 2 H2O (R11110, EC 1.14.19.3). Catalysed by acyl-CoA 6-desaturase (Delta-6 desaturase): Fads2.
- (9Z,12Z,15Z,18Z)-Tetracosatetraenoyl-CoA => (6Z,9Z,12Z,15Z,18Z)-Tetracosapentaenoyl-CoA. (9Z,12Z,15Z,18Z)-Tetracosatetraenoyl-CoA + 2 Ferrocytochrome b5 + Oxygen + 2 H+ <=> (6Z,9Z,12Z,15Z,18Z)-Tetracosapentaenoyl-CoA + 2 Ferricytochrome b5 + 2 H2O (R11111, EC 1.14.19.3). Catalysed by acyl-CoA 6-desaturase (Delta-6 desaturase): Fads2.
- Icosenoyl-CoA => (8Z,11Z)-Icosadienoyl-CoA. Icosenoyl-CoA + 2 Ferrocytochrome b5 + Oxygen + 2 H+ <=> (8Z,11Z)-Icosadienoyl-CoA + 2 Ferricytochrome b5 + 2 H2O (R12168, EC 1.14.19.3). Catalysed by acyl-CoA 6-desaturase (Delta-6 desaturase): Fads2.
- (8Z,11Z)-Icosadienoyl-CoA => (5Z,8Z,11Z)-Icosatrienoyl-CoA. (8Z,11Z)-Icosadienoyl-CoA + 2 Ferrocytochrome b5 + Oxygen + 2 H+ <=> (5Z,8Z,11Z)-Icosatrienoyl-CoA + 2 Ferricytochrome b5 + 2 H2O (R12169, EC 1.14.19.44). Catalysed by acyl-CoA (8-3)-desaturase (Delta-5 desaturase): Fads1 (102927379).
- (11Z,14Z,17Z)-Icosatrienoyl-CoA => (8Z,11Z,14Z,17Z)-Icosatetraenoyl-CoA. (11Z,14Z,17Z)-Icosatrienoyl-CoA + 2 Ferrocytochrome b5 + Oxygen + 2 H+ <=> (8Z,11Z,14Z,17Z)-Icosatetraenoyl-CoA + 2 Ferricytochrome b5 + 2 H2O (R12170, EC 1.14.19.3). Catalysed by acyl-CoA 6-desaturase (Delta-6 desaturase): Fads2.
- (8Z,11Z,14Z,17Z)-Icosatetraenoyl-CoA => (5Z,8Z,11Z,14Z,17Z)-Icosapentaenoyl-CoA. (8Z,11Z,14Z,17Z)-Icosatetraenoyl-CoA + 2 Ferrocytochrome b5 + Oxygen + 2 H+ <=> (5Z,8Z,11Z,14Z,17Z)-Icosapentaenoyl-CoA + 2 Ferricytochrome b5 + 2 H2O (R11060, EC 1.14.19.44). Catalysed by acyl-CoA (8-3)-desaturase (Delta-5 desaturase): Fads1.
- (5Z,8Z,11Z,14Z,17Z)-Icosapentaenoyl-CoA => (5Z,8Z,11Z,14Z,17Z)-Icosapentaenoic acid. (5Z,8Z,11Z,14Z,17Z)-Icosapentaenoyl-CoA + H2O <=> CoA + (5Z,8Z,11Z,14Z,17Z)-Icosapentaenoic acid (R08179, EC 3.1.2.2). Catalysed by acyl-coenzyme A thioesterase 1/2/4: 102928873.
- (11Z,14Z)-Icosadienoyl-CoA => 8,11,14-Eicosatrienoyl-CoA. (11Z,14Z)-Icosadienoyl-CoA + 2 Ferrocytochrome b5 + Oxygen + 2 H+ <=> 8,11,14-Eicosatrienoyl-CoA + 2 Ferricytochrome b5 + 2 H2O (R12171, EC 1.14.19.3). Catalysed by acyl-CoA 6-desaturase (Delta-6 desaturase): Fads2.
- 8,11,14-Eicosatrienoyl-CoA => Dihomo-gamma-linolenate. 8,11,14-Eicosatrienoyl-CoA + H2O <=> CoA + Dihomo-gamma-linolenate (R08182, EC 3.1.2.2). Catalysed by acyl-coenzyme A thioesterase 1/2/4: 102928873.
- 8,11,14-Eicosatrienoyl-CoA => Arachidonyl-CoA. 8,11,14-Eicosatrienoyl-CoA + 2 Ferrocytochrome b5 + Oxygen + 2 H+ <=> Arachidonyl-CoA + 2 Ferricytochrome b5 + 2 H2O (R11059, EC 1.14.19.44). Catalysed by acyl-CoA (8-3)-desaturase (Delta-5 desaturase): Fads1.
- Arachidonyl-CoA => Arachidonate. Arachidonyl-CoA + H2O <=> CoA + Arachidonate (R08183, EC 3.1.2.2). Catalysed by acyl-coenzyme A thioesterase 1/2/4: 102928873.
- Palmitoyl-CoA => Sapienoyl-CoA. Palmitoyl-CoA + 2 Ferrocytochrome b5 + Oxygen + 2 H+ <=> Sapienoyl-CoA + 2 Ferricytochrome b5 + 2 H2O (R12172, EC 1.14.19.3). Catalysed by acyl-CoA 6-desaturase (Delta-6 desaturase): Fads2.

Other genes on the map
- 102914290: acyl-coenzyme A amino acid N-acyltransferase 2-like [K00659; EC 2.3.1.65, 3.1.2.27, 3.1.2.2]
- Elovl5 (102904914): elongation of very long chain fatty acids protein 5 [K10244; EC 2.3.1.199]
- Elovl4 (102909723): elongation of very long chain fatty acids protein 4 [K10249; EC 2.3.1.199]
- Elovl7 (102920289): elongation of very long chain fatty acids protein 7 [K10250; EC 2.3.1.199]

Modules complete in this genome
- Fatty acid elongation in endoplasmic reticulum (M00415)
- beta-Oxidation, peroxisome, VLCFA (M00861)
